DNA replication - Ursus arctos (brown bear)
KEGG pathway uah03030
Organism: Ursus arctos (brown bear) (Eukaryotes > Animals > Mammals > Carnivora)
Genes are placed on KEGG's reference pathway by orthology. The organism may not use every step.
Class: Genetic Information Processing > Replication and repair

A complex network of interacting proteins and enzymes is required for DNA replication. Generally, DNA replication follows a multistep enzymatic pathway. At the DNA replication fork, a DNA helicase (DnaB or MCM complex) precedes the DNA synthetic machinery and unwinds the duplex parental DNA in cooperation with the SSB or RPA. On the leading strand, replication occurs continuously in a 5 to 3 direction, whereas on the lagging strand, DNA replication occurs discontinuously by synthesis and joining of short Okazaki fragments. In prokaryotes, the leading strand replication apparatus consists of a DNA polymerase (pol III core), a sliding clamp (beta), and a clamp loader (gamma delta complex). The DNA primase (DnaG) is needed to form RNA primers. Normally, during replication of the lagging-strand DNA template, an RNA primer is removed either by an RNase H or by the 5 to 3 exonuclease activity of DNA pol I, and the DNA ligase joins the Okazaki fragments. In eukaryotes, three DNA polymerases (alpha, delta, and epsilon) have been identified. DNA primase forms a permanent complex with DNA polymerase alpha. PCNA and RFC function as a clamp and a clamp loader. FEN 1 and RNase H1 remove the RNA from the Okazaki fragments and DNA ligase I joins the DNA.

Genes:
- POLA1 (113242207): DNA polymerase alpha catalytic subunit [K02320; EC 2.7.7.7]
- LIG1 (113243358): DNA ligase 1 isoform X1 [K10747; EC 6.5.1.1, 6.5.1.6, 6.5.1.7]
- POLE4 (113243417): DNA polymerase epsilon subunit 4 isoform X1 [K03506; EC 2.7.7.7]
- POLD4 (113244035): DNA polymerase delta subunit 4 isoform X2 [K03505]
- RNASEH2C (113244099): ribonuclease H2 subunit C isoform X3 [K10745]
- POLA2 (113244119): DNA polymerase alpha subunit B [K02321]
- RPA4 (113244285): replication protein A 30 kDa subunit [K10741]
- FEN1 (113246985): flap endonuclease 1 [K04799; EC 3.1.-.-]
- POLD1 (113247242): DNA polymerase delta catalytic subunit [K02327; EC 2.7.7.7]
- 113249507: ribonuclease H2 subunit A isoform X1 [K10743; EC 3.1.26.4]
- RFC3 (113251252): replication factor C subunit 3 [K10756]
- RNASEH2B (113251303): ribonuclease H2 subunit B isoform X1 [K10744]
- RFC4 (113253907): replication factor C subunit 4 [K10755]
- MCM5 (113256007): DNA replication licensing factor MCM5 [K02209; EC 5.6.2.3]
- PRIM1 (113256404): DNA primase small subunit [K02684; EC 2.7.7.102]
- MCM2 (113257273): DNA replication licensing factor MCM2 [K02540; EC 5.6.2.3]
- POLD2 (113257896): DNA polymerase delta subunit 2 [K02328]
- PCNA (113258365): proliferating cell nuclear antigen [K04802]
- DNA2 (113259112): DNA replication ATP-dependent helicase/nuclease DNA2 isoform X1 [K10742; EC 5.6.2.3, 3.1.-.-]
- RPA3 (113260519): replication protein A 14 kDa subunit [K10740]
- PRIM2 (113261153): DNA primase large subunit [K02685]
- MCM3 (113261196): DNA replication licensing factor MCM3 [K02541; EC 5.6.2.3]
- RFC1 (113262419): replication factor C subunit 1 isoform X1 [K10754]
- MCM6 (113263419): DNA replication licensing factor MCM6 [K02542; EC 5.6.2.3]
- SSBP1 (113265297): single-stranded DNA-binding protein, mitochondrial isoform X2 [K03111]
- POLE2 (113266191): DNA polymerase epsilon subunit 2 isoform X1 [K02325; EC 2.7.7.7]
- POLE3 (113266321): DNA polymerase epsilon subunit 3 [K02326; EC 2.7.7.7]
- POLE (113266839): DNA polymerase epsilon catalytic subunit A [K02324; EC 2.7.7.7]
- RFC5 (113267017): replication factor C subunit 5 isoform X1 [K10756]
- RFC2 (113267778): replication factor C subunit 2 [K10755]
- MCM7 (113267879): DNA replication licensing factor MCM7 isoform X1 [K02210; EC 5.6.2.3]
- MCM4 (113268118): DNA replication licensing factor MCM4 isoform X2 [K02212; EC 5.6.2.3]
- RPA2 (113268426): replication protein A 32 kDa subunit [K10739]
- RPA1 (113269132): replication protein A 70 kDa DNA-binding subunit isoform X3 [K07466]
- POLD3 (113269314): DNA polymerase delta subunit 3 isoform X1 [K03504]
- RNASEH1 (113269327): ribonuclease H1 isoform X1 [K03469; EC 3.1.26.4]
